# Arginine and proline metabolism - Leptospira weilii
KEGG pathway lwl00330
Organism: Leptospira weilii (Prokaryotes > Bacteria > Spirochaetota > Leptospira)
Projected from a reference pathway through KEGG orthologs, so not all of it need apply to this organism.
Class: Metabolism > Amino acid metabolism

Proline biosynthesis, glutamate => proline (module M00015, complete in this genome):
(1) L-Glutamate => L-Glutamyl 5-phosphate. ATP + L-Glutamate <=> ADP + L-Glutamyl 5-phosphate (R00239, EC 2.7.2.11). Catalysed by glutamate 5-kinase: proB (FHG68_17110).
(2) L-Glutamyl 5-phosphate => L-Glutamate 5-semialdehyde. L-Glutamate 5-semialdehyde + Orthophosphate + NADP+ <=> L-Glutamyl 5-phosphate + NADPH + H+ (R03313, EC 1.2.1.41). Catalysed by glutamate-5-semialdehyde dehydrogenase: FHG68_17115.
(3) L-Glutamate 5-semialdehyde <=> (S)-1-Pyrroline-5-carboxylate. L-Glutamate 5-semialdehyde <=> (S)-1-Pyrroline-5-carboxylate + H2O (R03314). Non-enzymatic.
(4) (S)-1-Pyrroline-5-carboxylate <=> L-Proline. L-Proline + NADP+ <=> (S)-1-Pyrroline-5-carboxylate + NADPH + H+ (R01251, EC 1.5.1.2). Catalysed by pyrroline-5-carboxylate reductase: proC (FHG68_13160).

Polyamine biosynthesis, arginine => agmatine => putrescine => spermidine (module M00133, partly present):
(1) L-Arginine => Agmatine. Reaction R00566. No gene is listed for this step.
(2) Agmatine => Putrescine. Reaction R01157. No gene is listed for this step.
(3) New starting compound: S-Adenosyl-L-methionine => S-Adenosylmethioninamine. S-Adenosyl-L-methionine + H+ <=> S-Adenosylmethioninamine + CO2 (R00178, EC 4.1.1.50). Catalysed by S-adenosylmethionine decarboxylase: FHG68_20635.
(4) S-Adenosylmethioninamine + Putrescine => Spermidine. S-Adenosylmethioninamine + Putrescine <=> 5'-Methylthioadenosine + Spermidine (R01920, EC 2.5.1.16). Catalysed by spermidine synthase: FHG68_16610, speE (FHG68_20625).

Further reactions:
- N4-Acetylaminobutanal => 4-Acetamidobutanoate. N4-Acetylaminobutanal + NAD+ + H2O <=> 4-Acetamidobutanoate + NADH + H+ (R05050, EC 1.2.1.3). Catalysed by aldehyde dehydrogenase (NAD+): FHG68_16200.
- (S)-1-Pyrroline-5-carboxylate <=> L-Proline. L-Proline + NAD+ <=> (S)-1-Pyrroline-5-carboxylate + NADH + H+ (R01248, EC 1.5.1.2). Catalysed by pyrroline-5-carboxylate reductase: proC.
- 4-Aminobutyraldehyde => 4-Aminobutanoate. 4-Aminobutyraldehyde + NADP+ + H2O <=> 4-Aminobutanoate + NADPH + H+ (R01986, EC 1.2.1.3). Catalysed by aldehyde dehydrogenase (NAD+): FHG68_16200.
- 4-Aminobutyraldehyde => 4-Aminobutanoate. 4-Aminobutyraldehyde + NAD+ + H2O <=> 4-Aminobutanoate + NADH + H+ (R02549, EC 1.2.1.3). Catalysed by aldehyde dehydrogenase (NAD+): FHG68_16200.
- L-1-Pyrroline-3-hydroxy-5-carboxylate => Hydroxyproline. Hydroxyproline + NAD+ <=> L-1-Pyrroline-3-hydroxy-5-carboxylate + NADH + H+ (R03291, EC 1.5.1.2). Catalysed by pyrroline-5-carboxylate reductase: proC.
- L-1-Pyrroline-3-hydroxy-5-carboxylate => Hydroxyproline. Hydroxyproline + NADP+ <=> L-1-Pyrroline-3-hydroxy-5-carboxylate + NADPH + H+ (R03293, EC 1.5.1.2). Catalysed by pyrroline-5-carboxylate reductase: proC.
- L-erythro-4-Hydroxyglutamate => (4R)-4-Hydroxy-2-oxoglutarate. L-erythro-4-Hydroxyglutamate + 2-Oxoglutarate <=> (4R)-4-Hydroxy-2-oxoglutarate + L-Glutamate (R05052, EC 2.6.1.1). Catalysed by aspartate aminotransferase: FHG68_09415.

Compounds on the reference map, across all species:
Peptide; S-Adenosyl-L-methionine; Pyruvate; L-Glutamate; Glyoxylate; L-Arginine; L-Ornithine; Urea; Putrescine; L-Proline; Agmatine; Sarcosine; p-Coumaroyl-CoA; Creatine; Spermidine; 4-Aminobutanoate; Feruloyl-CoA; 5-Aminopentanoate; N-Carbamoylputrescine; L-Aspartate 4-semialdehyde; Nitric oxide; 4-Aminobutyraldehyde; Guanidinoacetate; Spermine; D-Proline; Creatinine; Homocarnosine; 1,3-Diaminopropane; 4-Guanidinobutanoate; N-Carbamoylsarcosine; 5-Amino-2-oxopentanoic acid; S-Adenosylmethioninamine; Hydroxyproline; L-Glutamate 5-semialdehyde; N-Acetyl-L-glutamate 5-semialdehyde; Nopaline; Phosphocreatine; N-Methylhydantoin; 4-Guanidinobutanal; N-Acetylputrescine; 4-Acetamidobutanoate; 4-Guanidinobutanamide; Phosphoguanidinoacetate; L-Glutamyl 5-phosphate; N2-Succinyl-L-arginine; Norspermidine; N2-Succinyl-L-ornithine; 1-Pyrroline-2-carboxylate; 5-Guanidino-2-oxopentanoate; (S)-1-Pyrroline-5-carboxylate; Octopine; L-1-Pyrroline-3-hydroxy-5-carboxylate; trans-3-Hydroxy-L-proline; N-Succinyl-L-glutamate; N-Succinyl-L-glutamate 5-semialdehyde; N(omega)-Hydroxyarginine; N4-Acetylaminobutanal; L-4-Hydroxyglutamate semialdehyde; L-Arginine phosphate; (4R)-4-Hydroxy-2-oxoglutarate; L-erythro-4-Hydroxyglutamate; Feruloylputrescine; gamma-L-Glutamylputrescine; gamma-Glutamyl-gamma-aminobutyraldehyde; 4-(L-gamma-Glutamylamino)butanoate; Carboxyspermidine; Carboxynorspermidine; p-Coumaroylputrescine; cis-3-Hydroxy-L-proline; N1-(3-Aminopropyl)agmatine; N1-[(S)-3-amino-3-carboxypropyl]agmatine

Modules complete in this genome:
- Proline biosynthesis, glutamate => proline (M00015)

Related pathways:
- Citrate cycle (TCA cycle); Arginine biosynthesis; Alanine, aspartate and glutamate metabolism; Glycine, serine and threonine metabolism; Cysteine and methionine metabolism; Lysine degradation; beta-Alanine metabolism; D-Amino acid metabolism; Glutathione metabolism; Glyoxylate and dicarboxylate metabolism; Butanoate metabolism; Pantothenate and CoA biosynthesis
